AGORA2 Edwardsiella tarda FL6 60: Ubiquinone and other terpenoid-quinone biosynthesis
Organism: Edwardsiella tarda FL6 60
24 reactions and 17 genes.

1. oxidoreductase, EC 1.14.13.-
   2-Octaprenyl-3-methyl-6-methoxy-1,4-benzoquinone + NADPH + O2 → H2O + NADP+ + 2-Octaprenyl-3-methyl-5-hydroxy-6-methoxy-1,4-benzoquinone  (cytosol)
   Genes: 718251.5.2452_16.peg

2. 3-demethylubiquinone-9 3-o-methyltransferase, EC 2.1.1.64
   S-Adenosyl-L-methionine + 2-Octaprenyl-3-methyl-5-hydroxy-6-methoxy-1,4-benzoquinone ⇌ S-Adenosyl-L-homocysteine + Ubiquinone-8  (cytosol)
   Genes: 718251.5.2190_11.peg or 718251.5.2190_11.peg

3. S-adenosylmethione:2-demthylmenaquinone methyltransferase (menaquinone 8)
   2-Demethylmenaquinone 8 + S-Adenosyl-L-methionine ⇌ S-Adenosyl-L-homocysteine + H+ + Menaquinone 8  (cytosol)
   Genes: 718251.5.120.peg

4. 2-heptaprenyl-1,4-naphthoquinone methyltransferase (EC 2.1.1.163), EC 2.1.1.-
   S-Adenosyl-L-methionine + Demethylphylloquinone ⇌ S-Adenosyl-L-homocysteine + H+ + phylloquinone  (cytosol)
   Genes: 6666666.59001.peg.119 or 6666666.59001.peg.119

5. Chorismate pyruvate lyase, EC 4.1.3.40
   chorismate → 4-hydroxybenzoate + Pyruvate  (cytosol)
   Genes: 718251.5.188_1.peg

6. Hydroxybenzoate octaprenyltransferase, EC 2.5.1.39
   4-hydroxybenzoate + all-trans-Octaprenyl diphosphate → 3-Octaprenyl-4-hydroxybenzoate + Diphosphate  (cytosol)
   Genes: 718251.5.189_4.peg

7. Octaprenyl-hydroxybenzoate decarboxylase, EC 4.1.1.-
   3-Octaprenyl-4-hydroxybenzoate + H+ → 2-Octaprenylphenol + CO2  (cytosol)
   Genes: 718251.5.130_6.peg

8. 2-Octaprenylphenol hydroxylase (anaerobic)
   2-Octaprenylphenol + 2 ATP + 3 H2O + NAD+ → 2-Octaprenyl-6-hydroxyphenol + 2 ADP + 3 H+ + NADH + 2 phosphate  (cytosol)

9. 2-octaprenyl-6-hydroxyphenol methylase, EC 2.1.1.222, 2.1.1.64
   2-Octaprenyl-6-hydroxyphenol + S-Adenosyl-L-methionine → 2-Octaprenyl-6-methoxyphenol + S-Adenosyl-L-homocysteine + H+  (cytosol)
   Genes: 718251.5.2190_11.peg or 718251.5.2190_11.peg

10. 2-octaprenyl-6-methoxyphenol hydroxylase, EC 1.14.13.-
   2-Octaprenyl-6-methoxyphenol + O2 → 2-Octaprenyl-6-methoxy-1,4-benzoquinone + H2O  (cytosol)
   Genes: 718251.5.2778.peg

11. 2-octaprenyl-6-methoxyphenol hydroxylase (anaerobic), EC 1.14.13.-
   2-Octaprenyl-6-methoxyphenol + 2 ATP + 3 H2O + NAD+ → 2-Octaprenyl-6-methoxy-1,4-benzoquinol + 2 ADP + 3 H+ + NADH + 2 phosphate  (cytosol)

12. 2-Octaprenyl-6-methoxy-benzoquinol methylase, EC 2.1.1.201
   2-Octaprenyl-6-methoxy-1,4-benzoquinol + S-Adenosyl-L-methionine → 2-Octaprenyl-3-methyl-6-methoxy- 1,4-benzoquinol + S-Adenosyl-L-homocysteine + H+  (cytosol)

13. 2-Octaprenyl-3-methyl-6-methoxy-1,4-benzoquinol hydroxylase (anaerobic), EC 1.14.13.-
   2-Octaprenyl-3-methyl-6-methoxy- 1,4-benzoquinol + 2 ATP + 3 H2O + NAD+ → 2-Octaprenyl-3-methyl-5-hydroxy-6-methoxy-1,4-benzoquinol + 2 ADP + 3 H+ + NADH + 2 phosphate  (cytosol)

14. 3-Dimethylubiquinonol 3-methyltransferase, EC 2.1.1.64
   2-Octaprenyl-3-methyl-5-hydroxy-6-methoxy-1,4-benzoquinol + S-Adenosyl-L-methionine → S-Adenosyl-L-homocysteine + H+ + Ubiquinol-8  (cytosol)

15. isochorismate synthase, EC 5.4.99.6
   chorismate ⇌ Isochorismate  (cytosol)
   Genes: 718251.5.2213.peg

16. 2-succinyl-5-enolpyruvyl-6-hydroxy-3-cyclohexene-1-carboxylic-acid synthase, EC 2.2.1.9
   2-Oxoglutarate + H+ + Isochorismate → 2-Succinyl-5-enolpyruvyl-6-hydroxy-3-cyclohexene-1-carboxylate + CO2  (cytosol)
   Genes: 718251.5.2212.peg

17. 2-succinyl-6-hydroxy-2,4-cyclohexadiene-1-carboxylate synthase, EC 4.2.99.20
   2-Succinyl-5-enolpyruvyl-6-hydroxy-3-cyclohexene-1-carboxylate → 2-Succinyl-6-hydroxy-2,4-cyclohexadiene-1-carboxylate + Pyruvate  (cytosol)
   Genes: 718251.5.2211.peg

18. O-succinylbenzoate-CoA synthase, EC 4.2.1.-
   2-Succinyl-6-hydroxy-2,4-cyclohexadiene-1-carboxylate → H2O + o-Succinylbenzoate  (cytosol)
   Genes: 718251.5.2209.peg

19. o-succinylbenzoate-CoA ligase, EC 6.2.1.26
   ATP + CoA + o-Succinylbenzoate → AMP + Diphosphate + O-Succinylbenzoyl-CoA  (cytosol)
   Genes: 718251.5.2208.peg

20. naphthoate synthase, EC 4.1.3.36
   O-Succinylbenzoyl-CoA → CoA + 1,4-Dihydroxy-2-naphthoate  (cytosol)
   Genes: 718251.5.2210.peg

21. 1,4-dihydroxy-2-naphthoate octaprenyltransferase (EC 2.5.1.74)
   1,4-Dihydroxy-2-naphthoate + Phytyl diphosphate ⇌ CO2 + Demethylphylloquinone + H+ + Diphosphate  (cytosol)
   Genes: 6666666.59001.peg.3251

22. 1,4-dihydroxy-2-naphthoate octaprenyltransferase
   1,4-Dihydroxy-2-naphthoate + all-trans-Octaprenyl diphosphate → 2-Demethylmenaquinone 8 + CO2 + H+ + Diphosphate  (cytosol)
   Genes: 718251.5.3233.peg

23. 1,4-dihydroxy-2-naphthoate octaprenyltransferase, EC 2.5.1.74
   1,4-Dihydroxy-2-naphthoate + H+ + all-trans-Octaprenyl diphosphate → 2-Demethylmenaquinol 8 + CO2 + Diphosphate  (cytosol)
   Genes: 6666666.59001.peg.3251

24. 1,4-dihydroxy-2-naphthoyl-CoA hydrolase
   1,4-Dihydroxy-2-naphthoyl-CoA + H2O → CoA + 1,4-Dihydroxy-2-naphthoate + H+  (cytosol)
   Genes: 718251.5.1669.peg